Organism: Succinivibrio dextrinosolvens ASCUSBF53, genome GCF_016747875.1 (Gammaproteobacteria); 9 of 16 orthologous groups of one pathway present.

- GltA, Citrate synthase (COG0372; EC 2.3.3.16): JKJ12_RS04750 (WP_202108924.1, 438 aa)
  oxaloacetate + acetyl-CoA + H2O = citrate + CoA + H(+)
- AcnB, Aconitase B (COG1049; EC 4.2.1.3): JKJ12_RS03590 (WP_202108767.1, 852 aa)
  citrate = D-threo-isocitrate
- Icd, Isocitrate dehydrogenase (COG0538; EC 1.1.1.42): JKJ12_RS07840 (WP_202107895.1, 417 aa)
  D-threo-isocitrate + NADP(+) = 2-oxoglutarate + CO2 + NADPH
- LeuB, Isocitrate dehydrogenase (COG0473; EC 1.1.1.42): JKJ12_RS10945 (WP_202108264.1, 365 aa)
  D-threo-isocitrate + NADP(+) = 2-oxoglutarate + CO2 + NADPH
- SdhA, Succinate dehydrogenase, flavoprotein subunit (COG1053; EC 1.3.5.1): JKJ12_RS10780 (WP_202108242.1, 604 aa)
  a quinone + succinate = fumarate + a quinol
- SdhB/FrdB, Succinate dehydrogenase, Fe-S protein subunit (COG0479; EC 1.3.5.1): JKJ12_RS10785 (WP_202108243.1, 250 aa)
  a quinone + succinate = fumarate + a quinol
- TtdA, Fumarate hydratase class I, N-terminal domain (COG1951; EC 4.2.1.2): JKJ12_RS06870 (WP_078929080.1, 509 aa)
  (S)-malate = fumarate + H2O
- FumA, Fumarate hydratase class I, C-terminal domain (COG1838; EC 4.2.1.2): JKJ12_RS06870 (WP_078929080.1, 509 aa)
  (S)-malate = fumarate + H2O
- Mdh, Malate dehydrogenase (COG0039; EC 1.1.1.37): JKJ12_RS03595 (WP_078929398.1, 319 aa)
  (S)-malate + NAD(+) = oxaloacetate + NADH + H(+)
Not found in this genome: AcnA (COG1048), IcdM (COG2838), SucA (COG0567), SucD (COG0074), SucC (COG0045), FumC (COG0114), AllD (COG2055)

Pathway or system: TCA cycle.
